Heparin biosynthesis in Caligus rogercresseyi

Class: Glycan metabolism. Proteins placed by automatic annotation (unreviewed entries).

Other members. Genes: FKW44_009276 (A0A7T8K6J3)
